Redox homeostasis > ascorbate-based redox regulation > dehydroascorbate reductase (DHAR)
Malus domestica, MapMan bin assignment (PLAZA 5.0)

Identifier: 10.5.3
Parent bin: Redox homeostasis > ascorbate-based redox regulation

Genes assigned to this bin (4):
- MD17G1260600
- MD09G1264700
- MD07G1189500
- MD01G1120300
